MapMan bin: Coenzyme metabolism > iron-sulfur cluster assembly machinery > plastidial SUF system > assembly phase > SUF-SE sulfur transfer complex
Species: Sequoiadendron giganteum
Database: MapMan bin assignment (PLAZA 5.0)
Identifier: 7.11.1.1.2
Parent bin: Coenzyme metabolism > iron-sulfur cluster assembly machinery > plastidial SUF system > assembly phase
Child terms with annotated genes: Coenzyme metabolism > iron-sulfur cluster assembly machinery > plastidial SUF system > assembly phase > SUF-SE sulfur transfer complex > cysteine desulfurase component NFS2 (1); Coenzyme metabolism > iron-sulfur cluster assembly machinery > plastidial SUF system > assembly phase > SUF-SE sulfur transfer complex > component SUF-E1 (2); Coenzyme metabolism > iron-sulfur cluster assembly machinery > plastidial SUF system > assembly phase > SUF-SE sulfur transfer complex > cysteine desulfurase activator component SUF-E2/3 (2)

Coenzyme metabolism > iron-sulfur cluster assembly machinery > plastidial SUF system > assembly phase > SUF-SE sulfur transfer complex > cysteine desulfurase component NFS2 (1):
SEGI_36821

Coenzyme metabolism > iron-sulfur cluster assembly machinery > plastidial SUF system > assembly phase > SUF-SE sulfur transfer complex > component SUF-E1 (2):
SEGI_08239 SEGI_41013

Coenzyme metabolism > iron-sulfur cluster assembly machinery > plastidial SUF system > assembly phase > SUF-SE sulfur transfer complex > cysteine desulfurase activator component SUF-E2/3 (2):
SEGI_19957 SEGI_39802
